One subsystem of Flavobacterium_frigidarium_A3_bc50_testmultiplegenomes (TheMEMOLab/SalmonMicrobialGenomeAtlas_SMGA), a genome-scale metabolic model of Flavobacterium frigidarium: 13 reactions and 11 genes.

1. adenylsuccinate lyase, EC 4.3.2.2
   N6-(1,2-Dicarboxyethyl)-AMP ⇌ AMP + Fumarate  (cytosol)
   Genes: Flavobacterium_frigidarium_A3_bc50__testmultiplegenomes.RAST.CDS.2622 or Flavobacterium_frigidarium_A3_bc50__testmultiplegenomes.RAST.CDS.2622

2. adenylosuccinate lyase, EC 4.3.2.2
   (S)-2-[5-Amino-1-(5-phospho-D-ribosyl)imidazole-4-carboxamido]succinate ⇌ 5-Amino-1-(5-Phospho-D-ribosyl)imidazole-4-carboxamide + Fumarate  (cytosol)
   Genes: Flavobacterium_frigidarium_A3_bc50__testmultiplegenomes.RAST.CDS.2622

3. Phosphoribosylaminoimidazolecarboxamide Formyltransferase, EC 2.1.2.3
   10-Formyltetrahydrofolate + 5-Amino-1-(5-Phospho-D-ribosyl)imidazole-4-carboxamide ⇌ 5-Formamido-1-(5-phospho-D-ribosyl)imidazole-4-carboxamide + 5,6,7,8-Tetrahydrofolate  (cytosol)
   Genes: Flavobacterium_frigidarium_A3_bc50__testmultiplegenomes.RAST.CDS.583

4. IMP Cyclohydrolase, EC 2.1.2.3, 3.5.4.10
   H2O + IMP ⇌ 5-Formamido-1-(5-phospho-D-ribosyl)imidazole-4-carboxamide  (cytosol)
   Genes: Flavobacterium_frigidarium_A3_bc50__testmultiplegenomes.RAST.CDS.583

5. 1-(5-Phosphoribosyl)-5-amino-4-imidazolecarboxamide:pyrophosphate phosphoribosyltransferase
   5-Amino-4-imidazolecarboxyamide + 5-Phospho-alpha-D-ribose 1-diphosphate → 5-Amino-1-(5-Phospho-D-ribosyl)imidazole-4-carboxamide + H+ + Diphosphate  (cytosol)
   Genes: Flavobacterium_frigidarium_A3_bc50__testmultiplegenomes.RAST.CDS.2140

6. phosphoribosylaminoimidazole carboxylase (mutase rxn), EC 5.4.99.18
   5-amino-1-(5-phospho-D-ribosyl)imidazole-4-carboxylate ⇌ 5-phosphoribosyl-5-carboxyaminoimidazole  (cytosol)
   Genes: Flavobacterium_frigidarium_A3_bc50__testmultiplegenomes.RAST.CDS.691

7. Glutamine Phosphoribosyldiphosphate Amidotransferase, EC 2.4.2.14
   L-glutamine + H2O + 5-Phospho-alpha-D-ribose 1-diphosphate → L-glutamate + Diphosphate + 5-Phospho-beta-D-ribosylamine  (cytosol)
   Genes: Flavobacterium_frigidarium_A3_bc50__testmultiplegenomes.RAST.CDS.3316

8. phosphoribosylglycinamide synthetase
   ATP + Glycine + 5-Phospho-beta-D-ribosylamine → ADP + N1-(5-Phospho-D-ribosyl)glycinamide + H+ + phosphate  (cytosol)
   Genes: Flavobacterium_frigidarium_A3_bc50__testmultiplegenomes.RAST.CDS.145

9. phosphoribosylglycinamide formyltransferase, irreversible
   10-Formyltetrahydrofolate + N1-(5-Phospho-D-ribosyl)glycinamide → N2-Formyl-N1-(5-phospho-D-ribosyl)glycinamide + H+ + 5,6,7,8-Tetrahydrofolate  (cytosol)
   Genes: Flavobacterium_frigidarium_A3_bc50__testmultiplegenomes.RAST.CDS.3319

10. Phosphoribosylformylglycinamidine Synthase, EC 6.3.5.3
   ATP + N2-Formyl-N1-(5-phospho-D-ribosyl)glycinamide + L-glutamine + H2O → ADP + 2-(Formamido)-N1-(5-phospho-D-ribosyl)acetamidine + L-glutamate + H+ + phosphate  (cytosol)
   Genes: Flavobacterium_frigidarium_A3_bc50__testmultiplegenomes.RAST.CDS.1158 and Flavobacterium_frigidarium_A3_bc50__testmultiplegenomes.RAST.CDS.1158

11. phosphoribosylaminoimidazole synthase, EC 6.3.3.1
   ATP + 2-(Formamido)-N1-(5-phospho-D-ribosyl)acetamidine → ADP + 5-amino-1-(5-phospho-D-ribosyl)imidazole + 2 H+ + phosphate  (cytosol)
   Genes: Flavobacterium_frigidarium_A3_bc50__testmultiplegenomes.RAST.CDS.1050

12. phosphoribosylaminoimidazole carboxylase, EC 6.3.4.18
   5-amino-1-(5-phospho-D-ribosyl)imidazole + ATP + Bicarbonate → 5-phosphoribosyl-5-carboxyaminoimidazole + ADP + H+ + phosphate  (cytosol)
   Genes: Flavobacterium_frigidarium_A3_bc50__testmultiplegenomes.RAST.CDS.692

13. phosphoribosylaminoimidazolesuccinocarboxamide synthase, EC 6.3.2.6
   5-amino-1-(5-phospho-D-ribosyl)imidazole-4-carboxylate + L-aspartate + ATP → (S)-2-[5-Amino-1-(5-phospho-D-ribosyl)imidazole-4-carboxamido]succinate + ADP + H+ + phosphate  (cytosol)
   Genes: Flavobacterium_frigidarium_A3_bc50__testmultiplegenomes.RAST.CDS.444

Genes: Flavobacterium_frigidarium_A3_bc50__testmultiplegenomes.RAST.CDS.2622, Flavobacterium_frigidarium_A3_bc50__testmultiplegenomes.RAST.CDS.2140, Flavobacterium_frigidarium_A3_bc50__testmultiplegenomes.RAST.CDS.583, Flavobacterium_frigidarium_A3_bc50__testmultiplegenomes.RAST.CDS.692, Flavobacterium_frigidarium_A3_bc50__testmultiplegenomes.RAST.CDS.691, Flavobacterium_frigidarium_A3_bc50__testmultiplegenomes.RAST.CDS.3319, Flavobacterium_frigidarium_A3_bc50__testmultiplegenomes.RAST.CDS.3316, Flavobacterium_frigidarium_A3_bc50__testmultiplegenomes.RAST.CDS.145, Flavobacterium_frigidarium_A3_bc50__testmultiplegenomes.RAST.CDS.1050, Flavobacterium_frigidarium_A3_bc50__testmultiplegenomes.RAST.CDS.444, Flavobacterium_frigidarium_A3_bc50__testmultiplegenomes.RAST.CDS.1158

Subsystem: Purine synthesis